Organism: Paenibacillus naphthalenovorans. Proteins placed by automatic annotation (unreviewed entries).

Sub-pathway: (S)-tetrahydrodipicolinate from L-aspartate
Step 1 of 4: aspartate kinase (EC 2.7.2.4). Genes: IJ22_24350 (A0A0U2U9E0), IJ22_13160 (A0A0U2UER7)
  L-aspartate + ATP = 4-phospho-L-aspartate + ADP [RHEA:23776]
Step 2 of 4: aspartate-semialdehyde dehydrogenase (EC 1.2.1.11). Genes: asd (IJ22_13150, A0A0U2ILY5)
  L-aspartate 4-semialdehyde + phosphate + NADP(+) = 4-phospho-L-aspartate + NADPH + H(+) [RHEA:24284]
Step 3 of 4: 4-hydroxy-tetrahydrodipicolinate synthase (EC 4.3.3.7). Genes: dapA (IJ22_13170, A0A0U2W2Q8), dapA (IJ22_33650, A0A0U2WBH1)
  L-aspartate 4-semialdehyde + pyruvate = (2S,4S)-4-hydroxy-2,3,4,5-tetrahydrodipicolinate + H2O + H(+) [RHEA:34171]
Step 4 of 4: 4-hydroxy-tetrahydrodipicolinate reductase (EC 1.17.1.8). Genes: dapB (IJ22_22700, A0A0U2W270)
  (S)-2,3,4,5-tetrahydrodipicolinate + NADP(+) + H2O = (2S,4S)-4-hydroxy-2,3,4,5-tetrahydrodipicolinate + NADPH + H(+) [RHEA:35331]
  (S)-2,3,4,5-tetrahydrodipicolinate + NAD(+) + H2O = (2S,4S)-4-hydroxy-2,3,4,5-tetrahydrodipicolinate + NADH + H(+) [RHEA:35323]

Sub-pathway: LL-2,6-diaminopimelate from (S)-tetrahydrodipicolinate (acetylase route)
Step 1 of 3: tetrahydrodipicolinate N-acetyltransferase (EC 2.3.1.89). Genes: dapH (IJ22_10140, A0A0U2VYP1)
  (S)-2,3,4,5-tetrahydrodipicolinate + acetyl-CoA + H2O = L-2-acetamido-6-oxoheptanedioate + CoA [RHEA:13085]
Step 3 of 3: N-acetyldiaminopimelate deacetylase (EC 3.5.1.47). Genes: IJ22_10130 (A0A0U2VCV8)
  N-acetyl-(2S,6S)-2,6-diaminopimelate + H2O = (2S,6S)-2,6-diaminopimelate + acetate [RHEA:20405]

Sub-pathway: DL-2,6-diaminopimelate from LL-2,6-diaminopimelate
Step 1 of 1: diaminopimelate epimerase (EC 5.1.1.7). Genes: dapF (IJ22_11720, A0A0U2UE89)
  (2S,6S)-2,6-diaminopimelate = meso-2,6-diaminopimelate [RHEA:15393]

Sub-pathway: L-lysine from DL-2,6-diaminopimelate
Step 1 of 1: diaminopimelate decarboxylase (EC 4.1.1.20). Genes: lysA (IJ22_23710, A0A0U2U969)
  meso-2,6-diaminopimelate + H(+) = L-lysine + CO2 [RHEA:15101]

Pathway: L-lysine biosynthesis via DAP pathway (amino-acid biosynthesis) in Paenibacillus naphthalenovorans.
